MapMan bin: RNA processing > RNA modification > mRNA methylation > N6-methylated AMP degradation
Species: Brassica oleracea
Database: MapMan bin assignment (PLAZA 5.0)
Identifier: 16.5.8.4
Parent bin: RNA processing > RNA modification > mRNA methylation
Child terms with annotated genes: RNA processing > RNA modification > mRNA methylation > N6-methylated AMP degradation > N6-methylated-AMP deaminase (MAPDA/ADAL) (1)

RNA processing > RNA modification > mRNA methylation > N6-methylated AMP degradation > N6-methylated-AMP deaminase (MAPDA/ADAL) (1):
- BolC9t56140H
